Organism: Lotus japonicus
Source: MapMan bin assignment (PLAZA 5.0)

Genes assigned to this bin (3):
- Lj2g0014633
- Lj4g0002784
- Lj1g0002355

MapMan bin: Protein biosynthesis > organelle machinery > plastidial ribosome > small ribosomal subunit proteome > component psRPS21 or mtRPS21
Identifier: 17.7.2.2.21
Parent bin: Protein biosynthesis > organelle machinery > plastidial ribosome > small ribosomal subunit proteome
